A KEGG organism pathway
Organism: Apaloderma vittatum (bar-tailed trogon) (Eukaryotes > Animals > Birds > other Telluraves)
Genes are placed on KEGG's reference pathway by orthology. The organism may not use every step.
Only part of this genome's gene assignments is listed here.

Interactions and regulation (reference wiring, genes placed by orthology):
EGF activates EGFR.
EGFR activates PLCG2/104278062 [PLCG1], CRK/CRKL and SHC3/SHC4 by phosphorylation.
EGFR activates 104274812 [SRC] and GRB2.
PLCG2/104278062 [PLCG1] is linked to CAMK2D/104270707 [CAMK2]/104272461 [CAMK2] via D-myo-Inositol 1,4,5-trisphosphate.
PLCG2/104278062 [PLCG1] is linked to 104276351 [PRKCA]/104276755 [PRKCB] via Diacylglycerol.
CRK/CRKL activates ABL1/ABL2.
SHC3/SHC4 activates GRB2.
GRB2 activates SOS1/104275361 [SOS].
SOS1/104275361 [SOS] activates KRAS/NRAS/104273878 [HRAS].
KRAS/NRAS/104273878 [HRAS] activates BRAF/RAF1.
BRAF/RAF1 activates MAP2K1/MAP2K2 by phosphorylation.
MAP2K1/MAP2K2 activates MAPK1 by phosphorylation.
GRB2 activates GAB1.
GAB1 activates PIK3CA group (PIK3CA, PIK3CB, PIK3CD, PIK3R1, PIK3R3, 104273204 [PIK3R1_2_3]).
PIK3CA group is linked to 104279847 [AKT]/104281165 [AKT] via Phosphatidylinositol-3,4,5-trisphosphate.
104279847 [AKT]/104281165 [AKT] activates MTOR by phosphorylation.
104279847 [AKT]/104281165 [AKT] inhibits GSK3B by phosphorylation.
MTOR activates RPS6KB1 by phosphorylation.
MTOR inhibits EIF4EBP1 by phosphorylation.
EGFR activates PLCG2/104278062 [PLCG1], CBL/CBLB and CRK/CRKL by phosphorylation.
EGFR activates 104274812 [SRC] and GRB2.
EGFR acts indirectly on NCK2.
NCK2 activates PAK2 group (PAK2, PAK5, PAK6, 104267246 [PAK1], 104280401 [PAK3]).
PAK2 group acts indirectly on MAP2K4.
MAP2K4 activates MAPK8/MAPK9/MAPK10 by phosphorylation.
MAPK8/MAPK9/MAPK10 activates JUN by phosphorylation.
AREG activates EGFR.
HBEGF activates EGFR.
EREG activates EGFR.

Genes:
PIK3CA (104273350): phosphatidylinositol-4,5-bisphosphate 3-kinase catalytic subunit alpha/beta/delta [K00922; EC 2.7.1.153]
PIK3CB (104276961): phosphatidylinositol-4,5-bisphosphate 3-kinase catalytic subunit alpha/beta/delta [K00922; EC 2.7.1.153]
PIK3CD (104281480): phosphatidylinositol-4,5-bisphosphate 3-kinase catalytic subunit alpha/beta/delta [K00922; EC 2.7.1.153]
104278062: LOW QUALITY PROTEIN: 1-phosphatidylinositol 4,5-bisphosphate phosphodiesterase gamma-1-like [K01116; EC 3.1.4.11]
PIK3R1 (104271453): phosphoinositide-3-kinase regulatory subunit alpha/beta/delta [K02649]
104273204: phosphoinositide-3-kinase regulatory subunit alpha/beta/delta [K02649]
PIK3R3 (104277649): phosphoinositide-3-kinase regulatory subunit alpha/beta/delta [K02649]
104276351: protein kinase C alpha type [K02677; EC 2.7.11.13]
104273878: GTPase HRas [K02833]
GSK3B (104270273): glycogen synthase kinase 3 beta [K03083; EC 2.7.11.26]
SOS1 (104273089): son of sevenless homolog 1 [K03099]
104275361: LOW QUALITY PROTEIN: son of sevenless homolog 2-like [K03099]
EGF (104274119): pro-epidermal growth factor [K04357]
EGFR (104276524): LOW QUALITY PROTEIN: epidermal growth factor receptor [K04361; EC 2.7.10.1]
GRB2 (104278576): growth factor receptor-bound protein 2 isoform X1 [K04364]
BRAF (104273141): serine/threonine-protein kinase B-raf isoform X1 [K04365; EC 2.7.11.1]
RAF1 (104274018): RAF proto-oncogene serine/threonine-protein kinase [K04366; EC 2.7.11.1]
MAP2K1 (104270203): dual specificity mitogen-activated protein kinase kinase 1 [K04368; EC 2.7.12.2]
MAP2K2 (104281173): dual specificity mitogen-activated protein kinase kinase 2 [K04369; EC 2.7.12.2]
MAPK1 (104274457): mitogen-activated protein kinase 1 [K04371; EC 2.7.11.24]
104267246: serine/threonine-protein kinase PAK 1 [K04409; EC 2.7.11.1]
PAK2 (104281441): serine/threonine-protein kinase PAK 2 isoform X1 [K04410; EC 2.7.11.1]
MAP2K4 (104272771): dual specificity mitogen-activated protein kinase kinase 4 [K04430; EC 2.7.12.2]
CRK (104269842): adapter molecule crk [K04438]
CRKL (104274413): crk-like protein [K04438]
MAPK8 (104270528): mitogen-activated protein kinase 8 [K04440; EC 2.7.11.24]
MAPK9 (104273048): mitogen-activated protein kinase 9 isoform X1 [K04440; EC 2.7.11.24]
MAPK10 (104276958): mitogen-activated protein kinase 10 isoform X1 [K04440; EC 2.7.11.24]
JUN (104275215): transcription factor AP-1 [K04448]
104279847: RAC-alpha serine/threonine-protein kinase [K04456; EC 2.7.11.1]
104281165: RAC-gamma serine/threonine-protein kinase isoform X1 [K04456; EC 2.7.11.1]
104270707: calcium/calmodulin-dependent protein kinase type II subunit alpha [K04515; EC 2.7.11.17]
CAMK2D (104272066): calcium/calmodulin-dependent protein kinase type II subunit delta [K04515; EC 2.7.11.17]
104272461: calcium/calmodulin-dependent protein kinase type II subunit gamma-like [K04515; EC 2.7.11.17]
RPS6KB1 (104275523): ribosomal protein S6 kinase beta [K04688; EC 2.7.11.1]
CBL (104267046): E3 ubiquitin-protein ligase CBL [K04707; EC 2.3.2.27]
NRG1 (104276521): neuregulin 1 [K05455]
NRG2 (104278541): neuregulin 2 [K05456]
NRG4 (104269325): neuregulin 4 [K05458]
104274812: tyrosine-protein kinase Src [K05704; EC 2.7.10.2]
104280401: p21-activated kinase 3 [K05733; EC 2.7.11.1]
PAK6 (104273404): p21-activated kinase 6 [K05735; EC 2.7.11.1]
PAK5 (104273821): p21-activated kinase 5 [K05736; EC 2.7.11.1]
PLCG2 (104281388): phosphatidylinositol phospholipase C, gamma-2 [K05859; EC 3.1.4.11]
ABL1 (104274499): abelson tyrosine-protein kinase 1 [K06619; EC 2.7.10.2]
MTOR (104271727): serine/threonine-protein kinase mTOR [K07203; EC 2.7.11.1]
EIF4EBP1 (104278380): eukaryotic translation initiation factor 4E-binding protein 1 [K07205]
KRAS (104273514): GTPase KRas isoform X1 [K07827]
NRAS (104276512): GTPase NRas [K07828]
HBEGF (104268328): heparin-binding EGF-like growth factor [K08523]
ABL2 (104271865): abelson tyrosine-protein kinase 2 [K08887; EC 2.7.10.2]
GAB1 (104269059): GRB2-associated-binding protein 1 [K09593]
AREG (104275600): amphiregulin [K09782]
EREG (104276082): proepiregulin [K09784]
SHC3 (104274577): SHC-transforming protein 3 [K17448]
SHC4 (104274922): SHC-transforming protein 4 [K17449]
104276755: protein kinase C beta type [K19662; EC 2.7.11.13]
NCK2 (104276574): NCK adaptor protein 2 [K19862]
CBLB (104277309): E3 ubiquitin-protein ligase CBL-B [K22517; EC 2.3.2.27]

The pathway described above: ErbB signaling pathway - Apaloderma vittatum (bar-tailed trogon)
KEGG pathway avit04012
Class: Environmental Information Processing > Signal transduction
